A KEGG organism pathway
Organism: Streptomyces tuirus (Prokaryotes > Bacteria > Actinomycetota > Streptomyces)
The steps and any description are KEGG's general ones. This genome's genes are matched to them by orthology.

[Genes]
  GCM10017668_04150: hypothetical protein [K02342; EC 2.7.7.7]
  GCM10017668_11030: 3'-5' exonuclease [K02342; EC 2.7.7.7]
  GCM10017668_14240: DNA polymerase III subunit epsilon [K02342; EC 2.7.7.7]
  GCM10017668_55870: 3'-5' exonuclease [K02342; EC 2.7.7.7]
  dnaE (GCM10017668_17100): DNA polymerase III subunit alpha [K02337; EC 2.7.7.7]
  GCM10017668_33270: hypothetical protein [K02343; EC 2.7.7.7]
  GCM10017668_38710: DNA polymerase III subunit delta [K02341; EC 2.7.7.7]
  GCM10017668_22160: DNA-binding protein [K02340; EC 2.7.7.7]
  dnaN (GCM10017668_35020): DNA polymerase III subunit beta [K02338; EC 2.7.7.7]
  GCM10017668_34690: replicative DNA helicase [K02314; EC 5.6.2.3]
  dnaG (GCM10017668_21020): DNA primase [K02316; EC 2.7.7.101]
  ssb1 (GCM10017668_23860): single-stranded DNA-binding protein 1 [K03111]
  ssb2 (GCM10017668_34730): single-stranded DNA-binding protein 2 [K03111]
  ssb (GCM10017668_48580): single-stranded DNA-binding protein [K03111]
  rnhA (GCM10017668_66100): ribonuclease HI [K03469; EC 3.1.26.4]
  GCM10017668_19420: hypothetical protein [K22316; EC 3.1.26.4, 3.1.3.73]
  rnhB (GCM10017668_52930): ribonuclease HII [K03470; EC 3.1.26.4]
  GCM10017668_16330: DNA polymerase (POL I) [K02335; EC 2.7.7.7]
  ligA1 (GCM10017668_49990): DNA ligase 1 [K01972; EC 6.5.1.2]

Name of this pathway: DNA replication - Streptomyces tuirus
KEGG pathway stui03030
Class: Genetic Information Processing > Replication and repair
